MapMan bin: RNA processing > pre-mRNA splicing > spliceosome-associated non-snRNP MOS4-associated complex (MAC) > associated components > component Bud31
Species: Zoysia japonica ssp. nagirizaki
Database: MapMan bin assignment (PLAZA 5.0)
Identifier: 16.2.5.2.9
Parent bin: RNA processing > pre-mRNA splicing > spliceosome-associated non-snRNP MOS4-associated complex (MAC) > associated components

Genes assigned to this bin (3):
- Zjn_sc00025.1.g04380.1.am.mkhc
- Zjn_sc00009.1.g05910.1.sm.mkhc
- Zjn_sc00034.1.g06300.1.am.mkhc
